O-Antigen nucleotide sugar biosynthesis - Thermosphaera chiliense
KEGG pathway tcs00541
Organism: Thermosphaera chiliense (Prokaryotes > Archaea > Thermoproteota > Thermosphaera)
Derived from the reference map by orthology, which does not show that the pathway is active here.
Only part of this genome's gene assignments is listed here.
Class: Metabolism > Glycan biosynthesis and metabolism

Reactions:
D-Glucose 1-phosphate => dTDP-glucose. dTTP + D-Glucose 1-phosphate <=> Diphosphate + dTDP-glucose (R02328, EC 2.7.7.24). Catalysed by UDP-N-acetylglucosamine diphosphorylase / glucose-1-phosphate thymidylyltransferase / UDP-N-acetylgalactosamine diphosphorylase / glucosamine-1-phosphate N-acetyltransferase / galactosamine-1-phosphate N-acetyltransferase: IMZ38_00705.
D-Mannose 1-phosphate <=> GDP-mannose. GTP + D-Mannose 1-phosphate <=> Diphosphate + GDP-mannose (R00885, EC 2.7.7.13). Catalysed by mannose-1-phosphate guanylyltransferase: IMZ38_03845, IMZ38_05280.
N-Acetyl-alpha-D-glucosamine 1-phosphate => UDP-N-acetyl-alpha-D-glucosamine. UTP + N-Acetyl-alpha-D-glucosamine 1-phosphate <=> Diphosphate + UDP-N-acetyl-alpha-D-glucosamine (R00416, EC 2.7.7.23). Catalysed by UDP-N-acetylglucosamine diphosphorylase / glucose-1-phosphate thymidylyltransferase / UDP-N-acetylgalactosamine diphosphorylase / glucosamine-1-phosphate N-acetyltransferase / galactosamine-1-phosphate N-acetyltransferase: IMZ38_00705.
